Lipoprotein biosynthesis (signal peptide cleavage) in Pseudoduganella violacea

Class: Protein modification. Proteins placed by automatic annotation (unreviewed entries).

Other members. Genes: lspA (FHS03_000831, A0A7W5B7W2)
